A KEGG organism pathway
Organism: Cygnus atratus (black swan) (Eukaryotes > Animals > Birds > Anseriformes)
The steps and any description are KEGG's general ones. This genome's genes are matched to them by orthology.

Reaction sequence 1:
Step 1: Pyruvate + Thiamin diphosphate => 2-(alpha-Hydroxyethyl)thiamine diphosphate. Pyruvate + Thiamin diphosphate <=> 2-(alpha-Hydroxyethyl)thiamine diphosphate + CO2 (R00014, EC 1.2.4.1). Catalysed by pyruvate dehydrogenase E1 component subunit alpha: PDHA1 (118245700); pyruvate dehydrogenase E1 component subunit beta: PDHB (118248177).
Step 2: 2-(alpha-Hydroxyethyl)thiamine diphosphate + Enzyme N6-(lipoyl)lysine <=> [Dihydrolipoyllysine-residue acetyltransferase] S-acetyldihydrolipoyllysine + Thiamin diphosphate (R03270, EC 1.2.4.1). Catalysed by pyruvate dehydrogenase E1 component subunit alpha: PDHA1; pyruvate dehydrogenase E1 component subunit beta: PDHB.
Step 3: [Dihydrolipoyllysine-residue acetyltransferase] S-acetyldihydrolipoyllysine => Acetyl-CoA + Enzyme N6-(dihydrolipoyl)lysine. Acetyl-CoA + Enzyme N6-(dihydrolipoyl)lysine <=> CoA + [Dihydrolipoyllysine-residue acetyltransferase] S-acetyldihydrolipoyllysine (R02569, EC 2.3.1.12). Catalysed by pyruvate dehydrogenase E2 component (dihydrolipoyllysine-residue acetyltransferase): DLAT (118252391).
* Alternative to steps 1-3: Pyruvate => Acetyl-CoA. Pyruvate + CoA + NAD+ <=> Acetyl-CoA + CO2 + NADH + H+ (R00209, EC 1.2.1.104). Catalysed by pyruvate dehydrogenase E1 component subunit alpha: PDHA1; pyruvate dehydrogenase E1 component subunit beta: PDHB; dihydrolipoyl dehydrogenase: DLD (118249420); pyruvate dehydrogenase E2 component (dihydrolipoyllysine-residue acetyltransferase): DLAT.
Step 4: Enzyme N6-(dihydrolipoyl)lysine <=> Enzyme N6-(lipoyl)lysine. Enzyme N6-(dihydrolipoyl)lysine + NAD+ <=> Enzyme N6-(lipoyl)lysine + NADH + H+ (R07618, EC 1.8.1.4). Catalysed by dihydrolipoyl dehydrogenase: DLD.

Reaction sequence 2:
Step 1: Glycine + Lipoylprotein <=> [Protein]-S8-aminomethyldihydrolipoyllysine + CO2 (R03425, EC 1.4.4.2). Catalysed by glycine cleavage system P protein (glycine dehydrogenase): GLDC (118258724).
Step 2: [Protein]-S8-aminomethyldihydrolipoyllysine + Tetrahydrofolate <=> Dihydrolipoylprotein + 5,10-Methylenetetrahydrofolate + Ammonia (R04125, EC 2.1.2.10). Catalysed by glycine cleavage system T protein (aminomethyltransferase): AMT (118253651).
Step 3: Dihydrolipoylprotein <=> Lipoylprotein. Dihydrolipoylprotein + NAD+ <=> Lipoylprotein + NADH + H+ (R03815, EC 1.8.1.4). Catalysed by dihydrolipoyl dehydrogenase: DLD.
Step 4: From the substrate of step 2: Glycine + Tetrahydrofolate => Ammonia + 5,10-Methylenetetrahydrofolate. Glycine + Tetrahydrofolate + NAD+ <=> 5,10-Methylenetetrahydrofolate + Ammonia + CO2 + NADH + H+ (R01221, EC 1.4.1.27). Catalysed by glycine cleavage system P protein (glycine dehydrogenase): GLDC; dihydrolipoyl dehydrogenase: DLD; glycine cleavage system T protein (aminomethyltransferase): AMT; glycine cleavage system H protein: GCSH (118246266).

Reaction sequence 3:
Step 1: Octanoyl-[acp] => [Glycine cleavage system H]-N6-octanoyl-L-lysine. Octanoyl-[acp] + Glycine cleavage system H <=> [Glycine cleavage system H]-N6-octanoyl-L-lysine + Acyl-carrier protein (R12428, EC 2.3.1.181). Catalysed by lipoyl(octanoyl) transferase 2: LIPT2 (118260255).
Step 2: [Glycine cleavage system H]-N6-octanoyl-L-lysine => Dihydrolipoylprotein. [Glycine cleavage system H]-N6-octanoyl-L-lysine + [Fe-S] cluster scaffold protein carrying a [4Fe-4S]2+ cluster + 2 S-Adenosyl-L-methionine + 2 Reduced [2Fe-2S] ferredoxin + 8 H+ <=> Dihydrolipoylprotein + [Fe-S] cluster scaffold protein + 2 Hydrogen sulfide + 4 Fe2+ + 2 L-Methionine + 2 5'-Deoxyadenosine + 2 Oxidized [2Fe-2S] ferredoxin (R12424, EC 2.8.1.8). Catalysed by lipoyl synthase: LIAS (118250324).
Step 3: Dihydrolipoylprotein => Enzyme N6-(dihydrolipoyl)lysine. Dihydrolipoylprotein + Lipoyl-carrier protein E2 <=> Glycine cleavage system H + Enzyme N6-(dihydrolipoyl)lysine (R12432, EC 2.3.1.204). Catalysed by lipoyltransferase 1: LIPT1 (118253556).

Reaction sequence 4:
Step 1: Octanoyl-[acp] => [Lipoyl-carrier protein E2]-N6-octanoyl-L-lysine. Octanoyl-[acp] + Lipoyl-carrier protein E2 <=> [Lipoyl-carrier protein E2]-N6-octanoyl-L-lysine + Acyl-carrier protein (R12427, EC 2.3.1.181). Catalysed by lipoyltransferase 1: LIPT1.
Step 2: [Lipoyl-carrier protein E2]-N6-octanoyl-L-lysine => Enzyme N6-(dihydrolipoyl)lysine. [Lipoyl-carrier protein E2]-N6-octanoyl-L-lysine + [Fe-S] cluster scaffold protein carrying a [4Fe-4S]2+ cluster + 2 S-Adenosyl-L-methionine + 2 Reduced [2Fe-2S] ferredoxin + 8 H+ <=> Enzyme N6-(dihydrolipoyl)lysine + [Fe-S] cluster scaffold protein + 2 Hydrogen sulfide + 4 Fe2+ + 2 L-Methionine + 2 5'-Deoxyadenosine + 2 Oxidized [2Fe-2S] ferredoxin (R12423, EC 2.8.1.8). Catalysed by lipoyl synthase: LIAS.
Step 3: From the substrate of step 1: Octanoyl-[acp] => [Glycine cleavage system H]-N6-octanoyl-L-lysine. Reaction R12428 (LIPT2), as in step 1 of reaction sequence 3.
Step 4: [Glycine cleavage system H]-N6-octanoyl-L-lysine => Dihydrolipoylprotein. Reaction R12424 (LIAS), as in step 2 of reaction sequence 3.

Further reactions:
* Links Enzyme N6-(dihydrolipoyl)lysine + 2-Methylpropanoyl-CoA and [Dihydrolipoyllysine-residue (2-methylpropanoyl)transferase] S-(2-methylpropanoyl)dihydrolipoyllysine. 2-Methylpropanoyl-CoA + Enzyme N6-(dihydrolipoyl)lysine <=> CoA + [Dihydrolipoyllysine-residue (2-methylpropanoyl)transferase] S-(2-methylpropanoyl)dihydrolipoyllysine (R02662, EC 2.3.1.168). Catalysed by 2-oxoisovalerate dehydrogenase E2 component (dihydrolipoyl transacylase): DBT (118243297).
* Links Enzyme N6-(dihydrolipoyl)lysine + (S)-2-Methylbutanoyl-CoA and [Dihydrolipoyllysine-residue (2-methylpropanoyl)transferase] S-(2-methylbutanoyl)dihydrolipoyllysine. (S)-2-Methylbutanoyl-CoA + Enzyme N6-(dihydrolipoyl)lysine <=> CoA + [Dihydrolipoyllysine-residue (2-methylpropanoyl)transferase] S-(2-methylbutanoyl)dihydrolipoyllysine (R03174, EC 2.3.1.168). Catalysed by 2-oxoisovalerate dehydrogenase E2 component (dihydrolipoyl transacylase): DBT.
* Links Enzyme N6-(dihydrolipoyl)lysine + 3-Methylbutanoyl-CoA and [Dihydrolipoyllysine-residue (2-methylpropanoyl)transferase] S-(3-methylbutanoyl)dihydrolipoyllysine. 3-Methylbutanoyl-CoA + Enzyme N6-(dihydrolipoyl)lysine <=> CoA + [Dihydrolipoyllysine-residue (2-methylpropanoyl)transferase] S-(3-methylbutanoyl)dihydrolipoyllysine (R04097, EC 2.3.1.168). Catalysed by 2-oxoisovalerate dehydrogenase E2 component (dihydrolipoyl transacylase): DBT.
* 2-Oxoglutarate + Thiamin diphosphate => 3-Carboxy-1-hydroxypropyl-ThPP. 2-Oxoglutarate + Thiamin diphosphate <=> 3-Carboxy-1-hydroxypropyl-ThPP + CO2 (R00621, EC 1.2.4.2). Catalysed by 2-oxoglutarate dehydrogenase E1 component: OGDHL (118243834), OGDH (118261253).
* 3-Carboxy-1-hydroxypropyl-ThPP + Enzyme N6-(lipoyl)lysine <=> [Dihydrolipoyllysine-residue succinyltransferase] S-succinyldihydrolipoyllysine + Thiamin diphosphate (R03316, EC 1.2.4.2). Catalysed by 2-oxoglutarate dehydrogenase E1 component: OGDHL, OGDH.
* Links Thiamin diphosphate + 3-Methyl-2-oxobutanoic acid and 2-Methyl-1-hydroxypropyl-ThPP. 3-Methyl-2-oxobutanoic acid + Thiamin diphosphate <=> 2-Methyl-1-hydroxypropyl-ThPP + CO2 (R07599, EC 1.2.4.4). Catalysed by 2-oxoisovalerate dehydrogenase E1 component subunit alpha: BCKDHA (118261639); 2-oxoisovalerate dehydrogenase E1 component subunit beta: BCKDHB (118254356).
* Links 2-Methyl-1-hydroxypropyl-ThPP + Enzyme N6-(lipoyl)lysine and Thiamin diphosphate + [Dihydrolipoyllysine-residue (2-methylpropanoyl)transferase] S-(2-methylpropanoyl)dihydrolipoyllysine. 2-Methyl-1-hydroxypropyl-ThPP + Enzyme N6-(lipoyl)lysine <=> [Dihydrolipoyllysine-residue (2-methylpropanoyl)transferase] S-(2-methylpropanoyl)dihydrolipoyllysine + Thiamin diphosphate (R07600, EC 1.2.4.4). Catalysed by 2-oxoisovalerate dehydrogenase E1 component subunit alpha: BCKDHA; 2-oxoisovalerate dehydrogenase E1 component subunit beta: BCKDHB.
* Links Thiamin diphosphate + 4-Methyl-2-oxopentanoate and 3-Methyl-1-hydroxybutyl-ThPP. 4-Methyl-2-oxopentanoate + Thiamin diphosphate <=> 3-Methyl-1-hydroxybutyl-ThPP + CO2 (R07601, EC 1.2.4.4). Catalysed by 2-oxoisovalerate dehydrogenase E1 component subunit alpha: BCKDHA; 2-oxoisovalerate dehydrogenase E1 component subunit beta: BCKDHB.
* Links 3-Methyl-1-hydroxybutyl-ThPP + Enzyme N6-(lipoyl)lysine and Thiamin diphosphate + [Dihydrolipoyllysine-residue (2-methylpropanoyl)transferase] S-(3-methylbutanoyl)dihydrolipoyllysine. 3-Methyl-1-hydroxybutyl-ThPP + Enzyme N6-(lipoyl)lysine <=> [Dihydrolipoyllysine-residue (2-methylpropanoyl)transferase] S-(3-methylbutanoyl)dihydrolipoyllysine + Thiamin diphosphate (R07602, EC 1.2.4.4). Catalysed by 2-oxoisovalerate dehydrogenase E1 component subunit alpha: BCKDHA; 2-oxoisovalerate dehydrogenase E1 component subunit beta: BCKDHB.
* Links Thiamin diphosphate + (S)-3-Methyl-2-oxopentanoic acid and 2-Methyl-1-hydroxybutyl-ThPP. (S)-3-Methyl-2-oxopentanoic acid + Thiamin diphosphate <=> 2-Methyl-1-hydroxybutyl-ThPP + CO2 (R07603, EC 1.2.4.4). Catalysed by 2-oxoisovalerate dehydrogenase E1 component subunit alpha: BCKDHA; 2-oxoisovalerate dehydrogenase E1 component subunit beta: BCKDHB.
* Links 2-Methyl-1-hydroxybutyl-ThPP + Enzyme N6-(lipoyl)lysine and Thiamin diphosphate + [Dihydrolipoyllysine-residue (2-methylpropanoyl)transferase] S-(2-methylbutanoyl)dihydrolipoyllysine. 2-Methyl-1-hydroxybutyl-ThPP + Enzyme N6-(lipoyl)lysine <=> [Dihydrolipoyllysine-residue (2-methylpropanoyl)transferase] S-(2-methylbutanoyl)dihydrolipoyllysine + Thiamin diphosphate (R07604, EC 1.2.4.4). Catalysed by 2-oxoisovalerate dehydrogenase E1 component subunit alpha: BCKDHA; 2-oxoisovalerate dehydrogenase E1 component subunit beta: BCKDHB.
* Thiamin diphosphate + 2-Oxoadipate => 4-Carboxy-1-hydroxybutyryl-ThPP. 2-Oxoadipate + Thiamin diphosphate <=> 4-Carboxy-1-hydroxybutyryl-ThPP + CO2 (R13166, EC 1.2.4.-). Catalysed by 2-oxoadipate dehydrogenase E1 component: DHTKD1 (118249490).
* 4-Carboxy-1-hydroxybutyryl-ThPP + Enzyme N6-(lipoyl)lysine <=> [Dihydrolipoyllysine-residue succinyltransferase] S-glutaryldihydrolipoyllysine + Thiamin diphosphate (R13167, EC 1.2.4.-). Catalysed by 2-oxoadipate dehydrogenase E1 component: DHTKD1.
* [Dihydrolipoyllysine-residue succinyltransferase] S-glutaryldihydrolipoyllysine => Enzyme N6-(dihydrolipoyl)lysine + Glutaryl-CoA. Glutaryl-CoA + Enzyme N6-(dihydrolipoyl)lysine <=> CoA + [Dihydrolipoyllysine-residue succinyltransferase] S-glutaryldihydrolipoyllysine (R02571, EC 2.3.1.61). Catalysed by 2-oxoglutarate dehydrogenase E2 component (dihydrolipoamide succinyltransferase): DLST (118244651).
* [Dihydrolipoyllysine-residue succinyltransferase] S-succinyldihydrolipoyllysine => Succinyl-CoA + Enzyme N6-(dihydrolipoyl)lysine. Succinyl-CoA + Enzyme N6-(dihydrolipoyl)lysine <=> CoA + [Dihydrolipoyllysine-residue succinyltransferase] S-succinyldihydrolipoyllysine (R02570, EC 2.3.1.61). Catalysed by 2-oxoglutarate dehydrogenase E2 component (dihydrolipoamide succinyltransferase): DLST.
* Lipoyl-AMP => Enzyme N6-(lipoyl)lysine. Lipoyl-AMP + Lipoyl-carrier protein E2 <=> Enzyme N6-(lipoyl)lysine + AMP (R12450). Catalysed by lipoyltransferase 1: LIPT1.

This pathway is Lipoic acid metabolism - Cygnus atratus (black swan).
KEGG pathway cata00785
Class: Metabolism > Metabolism of cofactors and vitamins

Modules complete in this genome:
* Glycine cleavage system (M00621)
* Pyruvate oxidation, pyruvate => acetyl-CoA (M00307)
* Lipoic acid biosynthesis, eukaryotes, octanoyl-ACP => dihydrolipoyl-H (M00882)
* Lipoic acid biosynthesis, animals and bacteria, octanoyl-ACP => dihydrolipoyl-H => dihydrolipoyl-E2 (M00883)
